Type X secretion system in Acidisarcina polymorpha SBC82

Genome GCF_003330725.1 (Acidobacteriota); 1 of 6 orthologous groups present.

- ChiX, Type X secretion system peptidoglycan hydrolase component ChiX (COG6078): ACPOL_RS31345 (WP_114211298.1, 240 aa), ACPOL_RS31910 (WP_114211399.1, 213 aa)
Not found in this genome: ChiW (COG6077), ChiY (COG6079), ChiZ (COG6080), LydA (COG6081), ZliS (COG3926)
